Organism: Candidatus Nitrospira nitrosa. Proteins placed by automatic annotation (unreviewed entries).

Sub-pathway: L-leucine from 3-methyl-2-oxobutanoate
Step 1 of 4: 2-isopropylmalate synthase (EC 2.3.3.13). Genes: leuA (COMA1_10129, A0A0S4L470)
  3-methyl-2-oxobutanoate + acetyl-CoA + H2O = (2S)-2-isopropylmalate + CoA + H(+) [RHEA:21524]
Step 2 of 4: 3-isopropylmalate dehydratase (EC 4.2.1.33). Genes: leuD (COMA1_11151, A0A0S4L6W6), leuC (COMA1_11152, A0A0S4L7B1)
  (2R,3S)-3-isopropylmalate = (2S)-2-isopropylmalate [RHEA:32287]
Step 3 of 4: 3-isopropylmalate dehydrogenase (EC 1.1.1.85). Genes: leuB (COMA1_10127, A0A0S4L1E0)
  (2R,3S)-3-isopropylmalate + NAD(+) = 4-methyl-2-oxopentanoate + CO2 + NADH [RHEA:32271]
Step 4 of 4: branched-chain-amino-acid transaminase (EC 2.6.1.42). Genes: ilvE (COMA1_50160, A0A0S4LP99)
  L-valine + 2-oxoglutarate = 3-methyl-2-oxobutanoate + L-glutamate [RHEA:24813]
  L-isoleucine + 2-oxoglutarate = (S)-3-methyl-2-oxopentanoate + L-glutamate [RHEA:24801]
  L-leucine + 2-oxoglutarate = 4-methyl-2-oxopentanoate + L-glutamate [RHEA:18321]

Pathway: L-leucine biosynthesis (amino-acid biosynthesis) in Candidatus Nitrospira nitrosa.
